Fatty Acid Metabolism in Hippea alviniae EP5 r
Subsystem of EMBL GEMs Hippea alviniae EP5 r, a genome-scale metabolic model of Hippea alviniae EP5 r. It holds 3 reactions.
The model file names no subsystems; reactions are grouped by the subsystem or pathway that their identifiers have in BiGG, VMH, KEGG or MetaCyc, so a group may be only a fragment of its pathway.

reaction | equation | compartment | EC | gene rule | PMID
FAO10 | ATP + 9 Coenzyme A + 7 Flavin adenine dinucleotide oxidized + 8 H2O + 8 Nicotinamide adenine dinucleotide + Octadecenoate (n-C18:1) => 9 Acetyl-CoA + AMP + 7 Flavin adenine dinucleotide reduced + 8 H+ + 8 Nicotinamide adenine dinucleotide - reduced + Diphosphate | cytosol | - | - | -
PLIPA1E160 | H2O + Phosphatidylethanolamine (dihexadecanoyl, n-C16:0) => 2-Acyl-sn-glycero-3-phosphoethanolamine (n-C16:0) + H+ + Hexadecanoate (n-C16:0) | cytosol | 3.1.1.32 | - | -
PLIPA1E180 | H2O + Phosphatidylethanolamine (dioctadecanoyl, n-C18:0) => 2-Acyl-sn-glycero-3-phosphoethanolamine (n-C18:0) + H+ + Octadecanoate (n-C18:0) | cytosol | 3.1.1.32 | - | -